Organism: Cohaesibacter marisflavi. Proteins placed by automatic annotation (unreviewed entries).

Other members. Genes: SAMN04488056_101493 (A0A1I5AHG9), SAMN04488056_101510 (A0A1I5AIW7), SAMN04488056_101509 (A0A1I5AJ07)

Pathway: Fe-Mo cofactor biosynthesis (cofactor biosynthesis) in Cohaesibacter marisflavi.
